Pathway: Citrate cycle (TCA cycle) - Pseudomonas sessilinigenes
KEGG pathway psep00020
Organism: Pseudomonas sessilinigenes (Prokaryotes > Bacteria > other Gammaproteobacteria > Pseudomonas)
Genes are placed on KEGG's reference pathway by orthology. The organism may not use every step.
Class: Metabolism > Carbohydrate metabolism

## Citrate cycle (TCA cycle, Krebs cycle) (module M00009, complete in this genome)
1) Acetyl-CoA + Oxaloacetate <=> Citrate. Citrate + CoA <=> Acetyl-CoA + H2O + Oxaloacetate (R00351, EC 2.3.3.1, 2.3.3.5). Catalysed by citrate synthase: C4K39_1785; 2-methylcitrate synthase: C4K39_1955.
2) Citrate <=> Isocitrate. Citrate <=> cis-Aconitate + H2O (R01325, EC 4.2.1.3). Catalysed by aconitate hydratase 2 / 2-methylisocitrate dehydratase: C4K39_2652; aconitate hydratase A / 2-methylisocitrate dehydratase: C4K39_2030. Then: Isocitrate <=> cis-Aconitate + H2O (R01900, EC 4.2.1.3). Catalysed by aconitate hydratase 2 / 2-methylisocitrate dehydratase: C4K39_2652; aconitate hydratase A / 2-methylisocitrate dehydratase: C4K39_2030. Alternatively: Citrate <=> Isocitrate (R01324, EC 4.2.1.3). Catalysed by aconitate hydratase 2 / 2-methylisocitrate dehydratase: C4K39_2652; aconitate hydratase A / 2-methylisocitrate dehydratase: C4K39_2030.
3) Isocitrate => 2-Oxoglutarate. Isocitrate + NADP+ <=> Oxalosuccinate + NADPH + H+ (R01899, EC 1.1.1.42). Catalysed by isocitrate dehydrogenase: C4K39_5842, C4K39_5843. Then: Oxalosuccinate <=> 2-Oxoglutarate + CO2 (R00268, EC 1.1.1.42). Catalysed by isocitrate dehydrogenase: C4K39_5842, C4K39_5843. Alternatively: Isocitrate + NADP+ <=> 2-Oxoglutarate + CO2 + NADPH + H+ (R00267, EC 1.1.1.42). Catalysed by isocitrate dehydrogenase: C4K39_5842, C4K39_5843.
4) 2-Oxoglutarate + Enzyme N6-(lipoyl)lysine => [Dihydrolipoyllysine-residue succinyltransferase] S-succinyldihydrolipoyllysine. 2-Oxoglutarate + Thiamin diphosphate <=> 3-Carboxy-1-hydroxypropyl-ThPP + CO2 (R00621, EC 1.2.4.2). Catalysed by 2-oxoglutarate dehydrogenase E1 component: C4K39_1790. Then: 3-Carboxy-1-hydroxypropyl-ThPP + Enzyme N6-(lipoyl)lysine <=> [Dihydrolipoyllysine-residue succinyltransferase] S-succinyldihydrolipoyllysine + Thiamin diphosphate (R03316, EC 1.2.4.2). Catalysed by 2-oxoglutarate dehydrogenase E1 component: C4K39_1790. Alternatively: 2-Oxoglutarate + Enzyme N6-(lipoyl)lysine <=> [Dihydrolipoyllysine-residue succinyltransferase] S-succinyldihydrolipoyllysine + CO2 (R01700, EC 1.2.4.2). Catalysed by 2-oxoglutarate dehydrogenase E1 component: C4K39_1790.
5) [Dihydrolipoyllysine-residue succinyltransferase] S-succinyldihydrolipoyllysine <=> Succinyl-CoA + Enzyme N6-(dihydrolipoyl)lysine. Succinyl-CoA + Enzyme N6-(dihydrolipoyl)lysine <=> CoA + [Dihydrolipoyllysine-residue succinyltransferase] S-succinyldihydrolipoyllysine (R02570, EC 2.3.1.61). Catalysed by 2-oxoglutarate dehydrogenase E2 component (dihydrolipoamide succinyltransferase): C4K39_1791.
6) Enzyme N6-(dihydrolipoyl)lysine <=> Enzyme N6-(lipoyl)lysine. Enzyme N6-(dihydrolipoyl)lysine + NAD+ <=> Enzyme N6-(lipoyl)lysine + NADH + H+ (R07618, EC 1.8.1.4). Catalysed by dihydrolipoyl dehydrogenase: C4K39_0272, C4K39_1792, C4K39_2457.
7) Succinyl-CoA <=> Succinate. ATP + Succinate + CoA <=> ADP + Orthophosphate + Succinyl-CoA (R00405, EC 6.2.1.5). Catalysed by succinyl-CoA synthetase alpha subunit: C4K39_1794; succinyl-CoA synthetase beta subunit: C4K39_1793. Alternatively: Succinyl-CoA + Acetate <=> Acetyl-CoA + Succinate (R10343, EC 2.8.3.18). Catalysed by succinyl-CoA:acetate CoA-transferase: C4K39_0120.
8) Succinate <=> Fumarate. Quinone + Succinate <=> Hydroquinone + Fumarate (R02164, EC 1.3.5.1). Catalysed by succinate dehydrogenase flavoprotein subunit: C4K39_1788; succinate dehydrogenase iron-sulfur subunit: C4K39_1789; succinate dehydrogenase cytochrome b subunit: C4K39_1786; succinate dehydrogenase membrane anchor subunit: C4K39_1787.
9) Fumarate <=> (S)-Malate. (S)-Malate <=> Fumarate + H2O (R01082, EC 4.2.1.2). Catalysed by fumarate hydratase, class I: C4K39_4824; fumarate hydratase, class II: C4K39_0923, C4K39_6262.
10) (S)-Malate => Oxaloacetate. (S)-Malate + Quinone <=> Oxaloacetate + Hydroquinone (R00361, EC 1.1.5.4). Catalysed by malate dehydrogenase (quinone): C4K39_2334, C4K39_4511.

## Pyruvate oxidation, pyruvate => acetyl-CoA (module M00307, complete in this genome)
1) Pyruvate + Thiamin diphosphate => 2-(alpha-Hydroxyethyl)thiamine diphosphate. Pyruvate + Thiamin diphosphate <=> 2-(alpha-Hydroxyethyl)thiamine diphosphate + CO2 (R00014, EC 1.2.4.1). Catalysed by pyruvate dehydrogenase E1 component: C4K39_0505, C4K39_4647.
2) 2-(alpha-Hydroxyethyl)thiamine diphosphate + Enzyme N6-(lipoyl)lysine <=> [Dihydrolipoyllysine-residue acetyltransferase] S-acetyldihydrolipoyllysine + Thiamin diphosphate (R03270, EC 1.2.4.1). Catalysed by pyruvate dehydrogenase E1 component: C4K39_0505, C4K39_4647.
3) [Dihydrolipoyllysine-residue acetyltransferase] S-acetyldihydrolipoyllysine <=> Acetyl-CoA + Enzyme N6-(dihydrolipoyl)lysine. Acetyl-CoA + Enzyme N6-(dihydrolipoyl)lysine <=> CoA + [Dihydrolipoyllysine-residue acetyltransferase] S-acetyldihydrolipoyllysine (R02569, EC 2.3.1.12). Catalysed by pyruvate dehydrogenase E2 component (dihydrolipoyllysine-residue acetyltransferase): C4K39_0504, C4K39_2498.
* Alternative to steps 1-3: Pyruvate => Acetyl-CoA. Pyruvate + CoA + NAD+ <=> Acetyl-CoA + CO2 + NADH + H+ (R00209, EC 1.2.1.104). Catalysed by pyruvate dehydrogenase E1 component: C4K39_0505, C4K39_4647; dihydrolipoyl dehydrogenase: C4K39_0272, C4K39_1792, C4K39_2457; pyruvate dehydrogenase E2 component (dihydrolipoyllysine-residue acetyltransferase): C4K39_0504, C4K39_2498.
4) Enzyme N6-(dihydrolipoyl)lysine <=> Enzyme N6-(lipoyl)lysine. Reaction R07618 (C4K39_0272, C4K39_1792, C4K39_2457), as in step 6 of module M00009.

## Further reactions
* Oxaloacetate => Phosphoenolpyruvate. ATP + Oxaloacetate <=> ADP + Phosphoenolpyruvate + CO2 (R00341, EC 4.1.1.49). Catalysed by phosphoenolpyruvate carboxykinase (ATP): C4K39_0288.
* Pyruvate => Oxaloacetate. ATP + Pyruvate + HCO3- <=> ADP + Orthophosphate + Oxaloacetate (R00344, EC 6.4.1.1). Catalysed by pyruvate carboxylase subunit A: C4K39_3507; pyruvate carboxylase subunit B: C4K39_3508.

## Modules complete in this genome
* Citrate cycle, first carbon oxidation, oxaloacetate => 2-oxoglutarate (M00010)
* Citrate cycle, second carbon oxidation, 2-oxoglutarate => oxaloacetate (M00011)
* Citrate cycle (TCA cycle, Krebs cycle) (M00009)
* Pyruvate oxidation, pyruvate => acetyl-CoA (M00307)
* Methylcitrate cycle (M00982)
